Phosphatidylethanolamine biosynthesis in Kangiella profundi

Class: Phospholipid metabolism. Proteins placed by automatic annotation (unreviewed entries).

Sub-pathway: phosphatidylethanolamine from CDP-diacylglycerol
Step 2 of 2: phosphatidylserine decarboxylase (EC 4.1.1.65). Genes: psd (CW740_02295, A0A2K9AZN0)
  a 1,2-diacyl-sn-glycero-3-phospho-L-serine + H(+) = a 1,2-diacyl-sn-glycero-3-phosphoethanolamine + CO2 [RHEA:20828]
